Protein neddylation in Diplocarpon coronariae

Class: Protein modification. Proteins placed by automatic annotation (unreviewed entries).

Other members. Genes: B2J93_252 (A0A218Z148), B2J93_7195 (A0A218Z536)
